# Cell cycle organisation > organellar DNA replication > RNA primer removal

Organism: Saccharum spontaneum
Source: MapMan bin assignment (PLAZA 5.0)

Cell cycle organisation > organellar DNA replication > RNA primer removal > plastidial RNA exonuclease (2):
Sspon.03G0029090-1B Sspon.03G0029090-2D

Cell cycle organisation > organellar DNA replication > RNA primer removal > mitochondrial RNA exonuclease (1):
- Sspon.01G0036600-2D

Identifier: 13.5.6
Parent bin: Cell cycle organisation > organellar DNA replication
Child terms with annotated genes: Cell cycle organisation > organellar DNA replication > RNA primer removal > plastidial RNA exonuclease (2); Cell cycle organisation > organellar DNA replication > RNA primer removal > mitochondrial RNA exonuclease (1)
